# Carbon fixation in photosynthetic organisms - Wansuia hejianensis
KEGG pathway whj00710
Organism: Wansuia hejianensis (Prokaryotes > Bacteria > Clostridia > Wansuia)
Genes are placed on KEGG's reference pathway by orthology. The organism may not use every step.
Class: Metabolism > Energy metabolism

Reductive pentose phosphate cycle (Calvin cycle) (module M00165, partly present):
(1) CO2 + D-Ribulose 1,5-bisphosphate => 3-Phospho-D-glycerate. Reaction R00024. No gene is listed for this step.
(2) 3-Phospho-D-glycerate => 3-Phospho-D-glyceroyl phosphate. ATP + 3-Phospho-D-glycerate <=> ADP + 3-Phospho-D-glyceroyl phosphate (R01512, EC 2.7.2.3). Catalysed by phosphoglycerate kinase: H9Q79_00940.
(3) 3-Phospho-D-glyceroyl phosphate => D-Glyceraldehyde 3-phosphate. D-Glyceraldehyde 3-phosphate + Orthophosphate + NAD+ <=> 3-Phospho-D-glyceroyl phosphate + NADH + H+ (R01061, EC 1.2.1.12). Catalysed by glyceraldehyde 3-phosphate dehydrogenase (phosphorylating): gap (H9Q79_00935).
(4) D-Glyceraldehyde 3-phosphate <=> Glycerone phosphate (R01015, EC 5.3.1.1). Catalysed by triosephosphate isomerase (TIM): H9Q79_00945.
(5) D-Glyceraldehyde 3-phosphate + Glycerone phosphate => D-Fructose 1,6-bisphosphate. D-Fructose 1,6-bisphosphate <=> Glycerone phosphate + D-Glyceraldehyde 3-phosphate (R01068, EC 4.1.2.13). Catalysed by fructose-bisphosphate aldolase, class II: H9Q79_05770, fba (H9Q79_06905), fba (H9Q79_08685), H9Q79_12005.
(6) D-Fructose 1,6-bisphosphate => D-Fructose 6-phosphate. D-Fructose 1,6-bisphosphate + H2O <=> D-Fructose 6-phosphate + Orthophosphate (R00762, EC 3.1.3.11). Catalysed by fructose-1,6-bisphosphatase III: H9Q79_08025.
(7) D-Fructose 6-phosphate + D-Glyceraldehyde 3-phosphate <=> D-Erythrose 4-phosphate + D-Xylulose 5-phosphate (R01067, EC 2.2.1.1). Catalysed by transketolase: H9Q79_06940, H9Q79_06945, H9Q79_09580, H9Q79_09585, H9Q79_10545, H9Q79_10550, H9Q79_12085, H9Q79_12190, H9Q79_12195, H9Q79_14635, H9Q79_14640.
(8) D-Erythrose 4-phosphate + Glycerone phosphate => Sedoheptulose 1,7-bisphosphate. Sedoheptulose 1,7-bisphosphate <=> Glycerone phosphate + D-Erythrose 4-phosphate (R01829, EC 4.1.2.13). Catalysed by fructose-bisphosphate aldolase, class II: H9Q79_05770, fba, H9Q79_12005.
(9) From the product of step 7: D-Erythrose 4-phosphate + D-Fructose 6-phosphate => Sedoheptulose 7-phosphate + D-Glyceraldehyde 3-phosphate. Sedoheptulose 7-phosphate + D-Glyceraldehyde 3-phosphate <=> D-Erythrose 4-phosphate + D-Fructose 6-phosphate (R08575, EC 2.2.1.2). Catalysed by transaldolase: fsa (H9Q79_09590).
(10) From the product of step 8: Sedoheptulose 1,7-bisphosphate => Sedoheptulose 7-phosphate. Reaction R01845. No gene is listed for this step.
(11) Sedoheptulose 7-phosphate + D-Glyceraldehyde 3-phosphate <=> D-Ribose 5-phosphate + D-Xylulose 5-phosphate (R01641, EC 2.2.1.1). Catalysed by transketolase: H9Q79_06940, H9Q79_06945, H9Q79_09580, H9Q79_09585, H9Q79_10545, H9Q79_10550, H9Q79_12085, H9Q79_12190, H9Q79_12195, H9Q79_14635, H9Q79_14640.
(12) D-Ribose 5-phosphate <=> D-Ribulose 5-phosphate (R01056, EC 5.3.1.6). Catalysed by ribose 5-phosphate isomerase B: rpiB (H9Q79_06915), H9Q79_10130, rpiB (H9Q79_11345), H9Q79_12060, rpiB (H9Q79_12350), H9Q79_15395, H9Q79_17335.
(13) From the product of step 11: D-Xylulose 5-phosphate => D-Ribulose 5-phosphate. D-Ribulose 5-phosphate <=> D-Xylulose 5-phosphate (R01529, EC 5.1.3.1). Catalysed by ribulose-phosphate 3-epimerase: rpe (H9Q79_10765).
(14) D-Ribulose 5-phosphate => D-Ribulose 1,5-bisphosphate. Reaction R01523. No gene is listed for this step.

Further reactions:
  Pyruvate => Phosphoenolpyruvate. ATP + Pyruvate + Orthophosphate <=> AMP + Phosphoenolpyruvate + Diphosphate (R00206, EC 2.7.9.1). Catalysed by pyruvate, orthophosphate dikinase: H9Q79_00955.
  Oxaloacetate => Phosphoenolpyruvate. ATP + Oxaloacetate <=> ADP + Phosphoenolpyruvate + CO2 (R00341, EC 4.1.1.49). Catalysed by phosphoenolpyruvate carboxykinase (ATP): pckA (H9Q79_08070).
